# Cellular respiration > pyruvate oxidation > mitochondrial pyruvate dehydrogenase complex

Organism: Vanilla planifolia
Source: MapMan bin assignment (PLAZA 5.0)

Cellular respiration > pyruvate oxidation > mitochondrial pyruvate dehydrogenase complex > component E1 heterodimer (2):
HPP92_021883, HPP92_003185

Cellular respiration > pyruvate oxidation > mitochondrial pyruvate dehydrogenase complex > component E2 (2):
- HPP92_018688
- HPP92_018670

Cellular respiration > pyruvate oxidation > mitochondrial pyruvate dehydrogenase complex > dihydrolipoamide dehydrogenase component E3 (2):
HPP92_015251, HPP92_018273

Cellular respiration > pyruvate oxidation > mitochondrial pyruvate dehydrogenase complex > regulation (1):
HPP92_001184

Identifier: 2.2.1
Parent bin: Cellular respiration > pyruvate oxidation
Child terms with annotated genes: Cellular respiration > pyruvate oxidation > mitochondrial pyruvate dehydrogenase complex > component E1 heterodimer (2); Cellular respiration > pyruvate oxidation > mitochondrial pyruvate dehydrogenase complex > component E2 (2); Cellular respiration > pyruvate oxidation > mitochondrial pyruvate dehydrogenase complex > dihydrolipoamide dehydrogenase component E3 (2); Cellular respiration > pyruvate oxidation > mitochondrial pyruvate dehydrogenase complex > regulation (1)
